Organism: Leptospira kemamanensis. Proteins placed by automatic annotation (unreviewed entries).

Member: cytochrome-c oxidase (EC 7.1.1.9). Genes: ctaD (EHQ59_02925, A0A4R9JTZ1)
  4 Fe(II)-[cytochrome c] + O2 + 8 H(+)(in) = 4 Fe(III)-[cytochrome c] + 2 H2O + 4 H(+)(out) [RHEA:11436]

Pathway: oxidative phosphorylation (energy metabolism) in Leptospira kemamanensis.
